Agmatine biosynthesis in Stenotrophomonas ginsengisoli

Class: Amine and polyamine biosynthesis. Proteins placed by automatic annotation (unreviewed entries).

Sub-pathway: agmatine from L-arginine
Step 1 of 1: arginine decarboxylase (EC 4.1.1.19). Genes: speA (ABB30_05865, A0A0R0D6T3)
  L-arginine + H(+) = agmatine + CO2 [RHEA:17641]
